# Sulfur metabolism - Cupriavidus malaysiensis
KEGG pathway cup00920
Organism: Cupriavidus malaysiensis (Prokaryotes > Bacteria > Betaproteobacteria > Cupriavidus)
Derived from the reference map by orthology, which does not show that the pathway is active here.
Class: Metabolism > Energy metabolism

Sulfur is an essential element for life and the metabolism of organic sulfur compounds plays an important role in the global sulfur cycle. Sulfur occurs in various oxidation states ranging from +6 in sulfate to -2 in sulfide (H2S). Sulfate reduction can occur in both an energy consuming assimilatory pathway and an energy producing dissimilatory pathway. The assimilatory pathway, which is found in a wide range of organisms, produces reduced sulfur compounds for the biosynthesis of S-containing amino acids and does not lead to direct excretion of sulfide. In the dissimilatory pathway, which is restricted to obligatory anaerobic bacterial and archaeal lineages, sulfate (or sulfur) is the terminal electron acceptor of the respiratory chain producing large quantities of inorganic sulfide. Both pathways start from the activation of sulfate by reaction with ATP to form adenylyl sulfate (APS). In the assimilatory pathway APS is converted to 3'-phosphoadenylyl sulfate (PAPS) and then reduced to sulfite, and sulfite is further reduced to sulfide by the assimilatory sulfite reductase. In the dissimilatory pathway APS is directly reduced to sulfite, and sulfite is further reduced to sulfide by the dissimilatory sulfite reductase. The capacity for oxidation of sulfur is quite widespread among bacteria and archaea, comprising phototrophs and chemolithoautotrophs. The SOX (sulfur-oxidation) system is a well-known sulfur oxidation pathway and is found in both photosynthetic and non-photosynthetic sulfur-oxidizing bacteria. Green sulfur bacteria and purple sulfur bacteria carry out anoxygenic photosynthesis with reduced sulfur compounds such as sulfide and elemental sulfur, as well as thiosulfate (in some species with the SOX system), as the electron donor for photoautotrophic growth. In some chemolithoautotrophic sulfur oxidizers (such as Thiobacillus denitrificans), it has been suggested that dissimilatory sulfur reduction enzymes operate in the reverse direction, forming a sulfur oxidation pathway from sulfite to APS and then to sulfate.

Assimilatory sulfate reduction, sulfate => H2S (module M00176, complete in this genome):
Step 1: Sulfate <=> Adenylyl sulfate. ATP + Sulfate <=> Diphosphate + Adenylyl sulfate (R00529, EC 2.7.7.4). Catalysed by sulfate adenylyltransferase subunit 1: BKK80_17410; sulfate adenylyltransferase subunit 2: BKK80_17415.
Step 2: Adenylyl sulfate => 3'-Phosphoadenylyl sulfate. ATP + Adenylyl sulfate <=> ADP + 3'-Phosphoadenylyl sulfate (R00509, EC 2.7.1.25). Catalysed by adenylylsulfate kinase: BKK80_16945.
Step 3: 3'-Phosphoadenylyl sulfate => Sulfite. Thioredoxin + 3'-Phosphoadenylyl sulfate <=> Thioredoxin disulfide + Sulfite + Adenosine 3',5'-bisphosphate (R02021, EC 1.8.4.8). Catalysed by phosphoadenosine phosphosulfate reductase: BKK80_17420.
Step 4: Sulfite <=> Hydrogen sulfide. Hydrogen sulfide + 3 NADP+ + 3 H2O <=> Sulfite + 3 NADPH + 3 H+ (R00858, EC 1.8.1.2). Catalysed by sulfite reductase (NADPH) flavoprotein alpha-component: BKK80_33450; sulfite reductase (NADPH) hemoprotein beta-component: BKK80_17430.

Cysteine biosynthesis, serine => cysteine (module M00021, complete in this genome):
Step 1: L-Serine => O-Acetyl-L-serine. L-Serine + Acetyl-CoA <=> O-Acetyl-L-serine + CoA (R00586, EC 2.3.1.30). Catalysed by serine O-acetyltransferase: BKK80_09225.
Step 2: O-Acetyl-L-serine + Hydrogen sulfide => L-Cysteine. O-Acetyl-L-serine + Hydrogen sulfide <=> L-Cysteine + Acetate (R00897, EC 2.5.1.47). Catalysed by cysteine synthase: BKK80_10590, BKK80_29965.

Dimethylsulfoniopropionate (DMSP) degradation, demethylation pathway, DMSP => methanethiol (module M00990, partly present):
Step 1: S,S-Dimethyl-beta-propiothetin => 3-(Methylthio)propanoate. Reaction R10333. No gene is listed for this step.
Step 2: 3-(Methylthio)propanoate => 3-(Methylthio)propanoyl-CoA. ATP + 3-(Methylthio)propanoate + CoA <=> AMP + Diphosphate + 3-(Methylthio)propanoyl-CoA (R10820, EC 6.2.1.44). Catalysed by 3-(methylthio)propionyl---CoA ligase: BKK80_00345, BKK80_11530, BKK80_22730, BKK80_28705.
Step 3: 3-(Methylthio)propanoyl-CoA => 3-(Methylthio)acryloyl-CoA. 3-(Methylthio)propanoyl-CoA + Acceptor <=> 3-(Methylthio)acryloyl-CoA + Reduced acceptor (R11130, EC 1.3.99.41). Catalysed by 3-(methylsulfanyl)propanoyl-CoA dehydrogenase: BKK80_04010, BKK80_22725, BKK80_25580.
Step 4: 3-(Methylthio)acryloyl-CoA => Methanethiol + Acetaldehyde. 3-(Methylthio)acryloyl-CoA + 2 H2O <=> Acetaldehyde + Methanethiol + CoA + CO2 (R10936, EC 4.2.1.155). Catalysed by (methylthio)acryloyl-CoA hydratase: BKK80_26520.

Further reactions:
- Thiosulfate => Tetrathionate. 2 Thiosulfate + 2 Ferricytochrome c <=> Tetrathionate + 2 Ferrocytochrome c (R00029, EC 1.8.2.2). Catalysed by thiosulfate dehydrogenase: BKK80_29435.
- Thiosulfate => Sulfate. Thiosulfate + 5 H2O + 8 Ferricytochrome c <=> 2 Sulfate + 8 Ferrocytochrome c + 10 H+ (R10151). Catalysed by L-cysteine S-thiosulfotransferase: BKK80_00190; L-cysteine S-thiosulfotransferase: BKK80_00185; S-sulfosulfanyl-L-cysteine sulfohydrolase: BKK80_00175; sulfane dehydrogenase subunit SoxC: BKK80_00220; sulfur-oxidizing protein SoxY: BKK80_00205, BKK80_28110; sulfur-oxidizing protein SoxZ: BKK80_00200; S-disulfanyl-L-cysteine oxidoreductase SoxD: BKK80_00215.
- Hydrogen sulfide => Sulfur. Hydrogen sulfide + 2 Ferricytochrome c <=> Sulfur + 2 Ferrocytochrome c + 2 H+ (R09499, EC 1.8.2.3). Catalysed by sulfide dehydrogenase [flavocytochrome c] flavoprotein chain: BKK80_00230; cytochrome subunit of sulfide dehydrogenase: BKK80_00235.
- Sulfate <=> Adenylyl sulfate. ADP + Sulfate <=> Orthophosphate + Adenylyl sulfate (R00530, EC 2.7.7.5). Catalysed by sulfate adenylyltransferase (ADP) / ATP adenylyltransferase: BKK80_32905.
- Sulfite => Sulfate. Sulfite + H2O + 2 Ferricytochrome c <=> Sulfate + 2 Ferrocytochrome c + 2 H+ (R00528, EC 1.8.2.1). Catalysed by sulfite dehydrogenase (cytochrome) subunit A: BKK80_31025.
- O-Succinyl-L-homoserine + Hydrogen sulfide => Succinate + L-Homocysteine. O-Succinyl-L-homoserine + Hydrogen sulfide <=> L-Homocysteine + Succinate (R01288, EC 2.5.1.-). Catalysed by O-succinylhomoserine sulfhydrylase: BKK80_15760.
- Hydrogen sulfide => Polysulfide. n Hydrogen sulfide + n Quinone <=> Polysulfide + n Hydroquinone (R10152, EC 1.8.5.4). Catalysed by sulfide:quinone oxidoreductase: BKK80_27280.
- Methanethiol => Dimethyl sulfide. S-Adenosyl-L-methionine + Methanethiol <=> S-Adenosyl-L-homocysteine + Dimethyl sulfide (R11546, EC 2.1.1.334). Catalysed by methanethiol S-methyltransferase: BKK80_22065.
- Thiosulfate => Sulfite. Thiosulfate + Cyanide ion <=> Sulfite + Thiocyanate (R01931, EC 2.8.1.1). Catalysed by thiosulfate/3-mercaptopyruvate sulfurtransferase: BKK80_16320.
- L-Homoserine => O-Succinyl-L-homoserine. Succinyl-CoA + L-Homoserine <=> CoA + O-Succinyl-L-homoserine (R01777, EC 2.3.1.46). Catalysed by homoserine O-acetyltransferase/O-succinyltransferase: BKK80_02775.
- Alkanesulfonate => Sulfite. Alkanesulfonate + Reduced FMN + Oxygen <=> Aldehyde + FMN + Sulfite + H2O (R07210, EC 1.14.14.5). Catalysed by FMN reductase: BKK80_12115, BKK80_27230; alkanesulfonate monooxygenase: BKK80_10750, BKK80_14200.
- Methanesulfonic acid => Sulfite. Methanesulfonic acid + Reduced FMN + Oxygen <=> FMN + Sulfite + H2O + Formaldehyde (R10206, EC 1.14.14.34, 1.14.14.5). Catalysed by FMN reductase: BKK80_12115, BKK80_27230; alkanesulfonate monooxygenase: BKK80_10750, BKK80_14200.

Other genes on the map:
- BKK80_12660: sulfonate transport system substrate-binding protein [K15553]
- BKK80_14160: sulfate ABC transporter ATP-binding protein [K02045; EC 7.3.2.3]
- BKK80_14165: sulfate/thiosulfate transport system permease protein [K02047]
- BKK80_14170: sulfate/thiosulfate transport system permease protein [K02046]
- BKK80_14190: aliphatic sulfonate ABC transporter ATP-binding protein [K15555; EC 7.6.2.14]
- BKK80_14195: sulfonate transport system permease protein [K15554]
- BKK80_14205: sulfonate transport system substrate-binding protein [K15553]
- BKK80_14210: sulfate/thiosulfate transport system substrate-binding protein [K23163]
- BKK80_14870: sulfonate transport system permease protein [K15554]
- BKK80_14875: mannosyltransferase [K15555; EC 7.6.2.14]
- BKK80_14880: sulfonate transport system substrate-binding protein [K15553]
- BKK80_24680: sulfonate transport system substrate-binding protein [K15553]
- BKK80_24705: sulfonate ABC transporter ATP-binding protein [K15555; EC 7.6.2.14]
- BKK80_24710: sulfonate transport system permease protein [K15554]
- BKK80_24715: sulfonate transport system permease protein [K15554]
- BKK80_24720: sulfonate transport system substrate-binding protein [K15553]
- BKK80_25420: ABC transporter [K15555; EC 7.6.2.14]
- BKK80_25425: sulfonate transport system permease protein [K15554]
- BKK80_25430: sulfonate transport system substrate-binding protein [K15553]
- BKK80_26480: sulfate/thiosulfate transport system substrate-binding protein [K02048]
- BKK80_30090: sulfonate transport system permease protein [K15554]
- BKK80_30095: sulfonate ABC transporter ATP-binding protein [K15555; EC 7.6.2.14]
- BKK80_30100: sulfonate transport system substrate-binding protein [K15553]
- BKK80_30910: taurine transport system permease protein [K15552]
- BKK80_30915: nitrate ABC transporter ATP-binding protein [K10831; EC 7.6.2.7]
- BKK80_30920: taurine transport system substrate-binding protein [K15551]
- BKK80_33485: sulfonate transport system substrate-binding protein [K15553]

Compounds on the reference map, across all species:
Acetate; Succinate; 3'-Phosphoadenylyl sulfate; Adenosine 3',5'-bisphosphate; Sulfate; L-Serine; L-Methionine; Acetaldehyde; Sulfur; Sulfite; L-Cysteine; L-Homocysteine; Propanoate; Adenylyl sulfate; Taurine; L-Homoserine; Hydrogen sulfide; Thiosulfate; Methanethiol; Acrylic acid; Dimethyl sulfide; Propenoyl-CoA; O-Acetyl-L-serine; 3-Hydroxypropanoate; O-Succinyl-L-homoserine; 4-Methylthio-2-oxobutanoic acid; Trithionate; Tetrathionate; S-Methyl-L-methionine; 2-(Methylthio)ethanesulfonate; S,S-Dimethyl-beta-propiothetin; 3-(Methylthio)propanoate; Dimethyl sulfone; Dimethyl sulfoxide; Methanesulfonic acid; Alkanesulfonate; S-Sulfanylglutathione; Polysulfide; 3-(Methylthio)propanoyl-CoA; 3-(Methylthio)acryloyl-CoA; (2R)-2-Hydroxy-4-(methylsulfanyl)butanoate; (2R)-4-(Dimethylsulfaniumyl)-2-hydroxybutanoate; Protein-trisulfide; 3-Aminopropyl(dimethyl)sulfanium; 3-Dimethylsulfoniopropionaldehyde

Modules complete in this genome:
- Cysteine biosynthesis, serine => cysteine (M00021)
- Assimilatory sulfate reduction, sulfate => H2S (M00176)
- Sulfur oxidation, SOX system, thiosulfate => sulfate (M00595)
- Sulfide oxidation, sulfide => sulfur (M00985)

Related pathways:
- Glycine, serine and threonine metabolism; Cysteine and methionine metabolism; Propanoate metabolism; Methane metabolism; Other carbon fixation pathways
